Pathway: Gap junction - Phaenicophaeus curvirostris (chestnut-breasted malkoha)
KEGG pathway pcur04540
Organism: Phaenicophaeus curvirostris (chestnut-breasted malkoha) (Eukaryotes > Animals > Birds > other Neoaves)
Genes are placed on KEGG's reference pathway by orthology. The organism may not use every step.
Only part of this genome's gene assignments is listed here.
Class: Cellular Processes > Cellular community - eukaryotes

Gap junctions contain intercellular channels that allow direct communication between the cytosolic compartments of adjacent cells. Each gap junction channel is formed by docking of two 'hemichannels', each containing six connexins, contributed by each neighboring cell. These channels permit the direct transfer of small molecules including ions, amino acids, nucleotides, second messengers and other metabolites between adjacent cells. Gap junctional communication is essential for many physiological events, including embryonic development, electrical coupling, metabolic transport, apoptosis, and tissue homeostasis. Communication through Gap Junction is sensitive to a variety of stimuli, including changes in the level of intracellular Ca2+, pH, transjunctional applied voltage and phosphorylation/dephosphorylation processes. This figure represents the possible activation routes of different protein kinases involved in Cx43 and Cx36 phosphorylation.

## Interactions and regulation (reference wiring, genes placed by orthology)
* Key: -> activation, -| inhibition, => induced expression, =| repressed expression, --- binding, -+- dissociation, ..> indirect effect, -/- lost interaction, ... state change.
* LPAR1 is linked to 1-Acyl-sn-glycerol 3-phosphate (relation type not given)
* LPAR1 -> GNAI2/GNAI3/GNAI1
* GNAI2/GNAI3/GNAI1 -> KRAS/NRAS
* KRAS/NRAS -> RAF1
* RAF1 -> MAP2K1/MAP2K2
* MAP2K1/MAP2K2 -> MAPK1
* MAPK1 -| GJA1 (phosphorylation)
* GJA1 --- GJA1
* EGF group (EGF, PDGFA, PDGFC, PDGFD) -> EGFR/PDGFRA/PDGFRB
* EGFR/PDGFRA/PDGFRB -> GRB2; SRC
* GRB2 -> SOS1/SOS2
* SOS1/SOS2 -> KRAS/NRAS
* SRC -> MAP3K2
* SRC ..> GJA1
* CSNK1D -> GJA1 (phosphorylation)
* GJA1 --- TUBB6 group (TUBB6, TUBB3, TUBB1, TUBB4B, 138718886 [TUBB], 138718889 [TUBB], 138734375 [TUBB])
* ADRB1 is linked to L-Noradrenaline (relation type not given)
* ADRB1 -> GNAS
* GNAS -> ADCY1 group (ADCY1, ADCY2, ADCY3, ADCY5, ADCY6, ADCY7, ADCY8, ADCY9)
* ADCY1 group is linked to PRKACB via 3',5'-Cyclic AMP
* PRKACB ..> GJA1
* CDK1 -| GJA1 (phosphorylation)
* DRD1 is linked to Dopamine (relation type not given)
* DRD1 -> GNAS
* DRD2 is linked to Dopamine (relation type not given)
* DRD2 -> GNAI2/GNAI3/GNAI1
* GNAI2/GNAI3/GNAI1 -| ADCY1 group
* HTR2B/HTR2C/HTR2A is linked to Serotonin (relation type not given)
* HTR2B/HTR2C/HTR2A -> GNA11
* GNA11 -> PLCB1/PLCB4/138720816 [PLCB]
* PLCB1/PLCB4/138720816 [PLCB] is linked to PRKCA/PRKCB/PRKCG via Diacylglycerol
* PLCB1/PLCB4/138720816 [PLCB] is linked to ITPR1/ITPR2 via D-myo-Inositol 1,4,5-trisphosphate
* PRKCA/PRKCB/PRKCG ..> GJA1
* ITPR1/ITPR2 is linked to PRKCA/PRKCB/PRKCG via Calcium cation
* GRM5 is linked to L-Glutamate (relation type not given)
* GRM5 -> GNA11
* GUCY1A1/GUCY1A2/GUCY1B1 is linked to PRKG1 via 3',5'-Cyclic GMP
* GUCY1A1/GUCY1A2/GUCY1B1 is linked to Nitric oxide (relation type not given)
* PRKG1 ..> GJA1

## Genes
* CDK1 (138724373): cyclin-dependent kinase 1 [K02087; EC 2.7.11.22, 2.7.11.23]
* PRKCA (138728871): classical protein kinase C alpha type [K02677; EC 2.7.11.13]
* SOS1 (138718396): son of sevenless [K03099]
* SOS2 (138720497): son of sevenless [K03099]
* ADRB1 (138724163): adrenergic receptor beta-1 [K04141]
* DRD1 (138727028): dopamine receptor D1 [K04144]
* DRD2 (138730796): dopamine receptor D2 [K04145]
* HTR2B (138724657): 5-hydroxytryptamine receptor 2 [K04157]
* HTR2C (138726047): 5-hydroxytryptamine receptor 2 [K04157]
* HTR2A (138733967): 5-hydroxytryptamine receptor 2 [K04157]
* LPAR1 (138733114): lysophosphatidic acid receptor 1 [K04289]
* PRKACB (138723583): protein kinase A [K04345; EC 2.7.11.11]
* EGF (138719911): epidermal growth factor [K04357]
* PDGFA (138727730): platelet-derived growth factor subunit A [K04359]
* EGFR (138722037): epidermal growth factor receptor [K04361; EC 2.7.10.1]
* PDGFRA (138720154): platelet-derived growth factor receptor alpha [K04363; EC 2.7.10.1]
* GRB2 (138728786): growth factor receptor-bound protein 2 [K04364]
* RAF1 (138725107): RAF proto-oncogene serine/threonine-protein kinase [K04366; EC 2.7.11.1]
* MAP2K1 (138725519): mitogen-activated protein kinase kinase 1 [K04368; EC 2.7.12.2]
* MAP2K2 (138731877): mitogen-activated protein kinase kinase 2 [K04369; EC 2.7.12.2]
* MAPK1 (138727869): mitogen-activated protein kinase 1/3 [K04371; EC 2.7.11.24]
* MAP3K2 (138722784): mitogen-activated protein kinase kinase kinase 2 [K04420; EC 2.7.11.25]
* GRM5 (138735367): metabotropic glutamate receptor 5 [K04604]
* GNAI2 (138725059): guanine nucleotide-binding protein G(i) subunit alpha [K04630]
* GNAI3 (138730517): guanine nucleotide-binding protein G(i) subunit alpha [K04630]
* GNAI1 (138731483): guanine nucleotide-binding protein G(i) subunit alpha [K04630]
* GNAS (138728484): guanine nucleotide-binding protein G(s) subunit alpha [K04632]
* GNA11 (138731882): guanine nucleotide-binding protein subunit alpha-11 [K04635]
* ITPR1 (138725273): inositol 1,4,5-triphosphate receptor type 1 [K04958]
* ITPR2 (138723948): inositol 1,4,5-triphosphate receptor type 2 [K04959]
* PDGFRB (138727169): platelet-derived growth factor receptor beta [K05089; EC 2.7.10.1]
* PDGFC (138720081): platelet derived growth factor C/D [K05450]
* PDGFD (138735470): platelet derived growth factor C/D [K05450]
* SRC (138728267): tyrosine-protein kinase Src [K05704; EC 2.7.10.2]
* PLCB1 (138717007): phosphatidylinositol phospholipase C, beta [K05858; EC 3.1.4.11]
* PLCB4 (138717008): phosphatidylinositol phospholipase C, beta [K05858; EC 3.1.4.11]
* 138720816: phosphatidylinositol phospholipase C, beta [K05858; EC 3.1.4.11]
* GJA1 (138717872): gap junction alpha-1 protein [K07372]
* 138718886: tubulin beta [K07375]
* 138718889: tubulin beta [K07375]
* TUBB6 (138719000): tubulin beta [K07375]
* TUBB3 (138726723): tubulin beta [K07375]
* TUBB1 (138728483): tubulin beta [K07375]
* TUBB4B (138729137): tubulin beta [K07375]
* 138734375: tubulin beta [K07375]
* PRKG1 (138724120): cGMP-dependent protein kinase 1 [K07376; EC 2.7.11.12]
* KRAS (138723572): GTPase KRas [K07827]
* NRAS (138730604): GTPase NRas [K07828]
* ADCY1 (138722023): adenylate cyclase 1 [K08041; EC 4.6.1.1]
* ADCY2 (138718828): adenylate cyclase 2 [K08042; EC 4.6.1.1]
* ADCY3 (138717224): adenylate cyclase 3 [K08043; EC 4.6.1.1]
* ADCY5 (138722809): adenylate cyclase 5 [K08045; EC 4.6.1.1]
* ADCY6 (138732842): adenylate cyclase 6 [K08046; EC 4.6.1.1]
* ADCY7 (138726749): adenylate cyclase 7 [K08047; EC 4.6.1.1]
* ADCY8 (138719401): adenylate cyclase 8 [K08048; EC 4.6.1.1]
* ADCY9 (138727546): adenylate cyclase 9 [K08049; EC 4.6.1.1]
* CSNK1D (138728898): casein kinase 1, delta [K08959; EC 2.7.11.1]
* GUCY1A1 (138720027): guanylate cyclase soluble subunit alpha [K12318; EC 4.6.1.2]
* GUCY1A2 (138735456): guanylate cyclase soluble subunit alpha [K12318; EC 4.6.1.2]
* GUCY1B1 (138720029): guanylate cyclase soluble subunit beta [K12319; EC 4.6.1.2]
* PRKCB (138727509): classical protein kinase C beta type [K19662; EC 2.7.11.13]
* PRKCG (138734947): classical protein kinase C gamma type [K19663; EC 2.7.11.13]
